Pentose and glucuronate interconversions in Aeropyrum pernix (strain ATCC 700893 / DSM 11879 / JCM 9820 / NBRC 100138 / K1)
Subsystem of Path2Models BMID000000142009, a genome-scale metabolic model of Aeropyrum pernix (strain ATCC 700893 / DSM 11879 / JCM 9820 / NBRC 100138 / K1). It holds 1 reaction and 1 gene.
The model assigns no subsystems; reactions are grouped by the KEGG pathway of their KEGG reaction, so a group may be only a fragment of its pathway. Arrows are two-way because the pipeline did not curate directions.

1. ATP:D-xylulose 5-phosphotransferase (MNXR35620_i), EC 2.7.1.17
   H(+) + D-xylulose 5-phosphate(2-) + ADP <-> ATP + D-Xylulose  (intracellular)
   Genes: APE_0017_1